RAP1B: predicted functional interactions
Reactome functional interaction network. Organism: Homo sapiens.

- RAP1B has a predicted functional interaction (classifier score) with HSPA8 (0.89), PAK2 (0.93), RASSF5 (0.91), RHOA (0.92), RHOB (0.90), RHOD (0.90), RHOF (0.90), RHOJ (0.95), RHOQ (0.94).